Organism: Cenchrus purpureus
Source: MapMan bin assignment (PLAZA 5.0)

Poly(A)-specific ribonuclease (2):
GWHGAORA022662, GWHGAORA061952

CCR4-NOT complex (25):
GWHGAORA054610, GWHGAORA003357, GWHGAORA061035, GWHGAORA018641, GWHGAORA040837, GWHGAORA040906, GWHGAORA017961, GWHGAORA034098, GWHGAORA052831, GWHGAORA061038, GWHGAORA051556, GWHGAORA019023, GWHGAORA006440, GWHGAORA038319, GWHGAORA026345, GWHGAORA052518, GWHGAORA012062, GWHGAORA051985, GWHGAORA028293, GWHGAORA051587, GWHGAORA052482, GWHGAORA017984, GWHGAORA025528, GWHGAORA037018, GWHGAORA006451

MapMan bin: RNA processing > RNA surveillance > mRNA deadenylation-dependent decay > mRNA deadenylation
Identifier: 16.4.2.1
Parent bin: RNA processing > RNA surveillance > mRNA deadenylation-dependent decay
Child terms with annotated genes: RNA processing > RNA surveillance > mRNA deadenylation-dependent decay > mRNA deadenylation > poly(A)-specific ribonuclease (PARN) (2); RNA processing > RNA surveillance > mRNA deadenylation-dependent decay > mRNA deadenylation > CCR4-NOT complex (25)
